ADP-L-glycero-beta-D-manno-heptose biosynthesis in Mannheimia granulomatis

Class: Nucleotide-sugar biosynthesis. Proteins placed by automatic annotation (unreviewed entries).

Sub-pathway: ADP-L-glycero-beta-D-manno-heptose from D-glycero-beta-D-manno-heptose 7-phosphate
Step 1 of 4: D-glycero-beta-D-manno-heptose-7-phosphate kinase (EC 2.7.1.167); D-glycero-beta-D-manno-heptose 1-phosphate adenylyltransferase (EC 2.7.7.70). Genes: hldE (AK33_00400, A0A011NES8)
  D-glycero-beta-D-manno-heptose 7-phosphate + ATP = D-glycero-beta-D-manno-heptose 1,7-bisphosphate + ADP + H(+) [RHEA:27473]
  D-glycero-beta-D-manno-heptose 1-phosphate + ATP + H(+) = ADP-D-glycero-beta-D-manno-heptose + diphosphate [RHEA:27465]
Step 4 of 4: ADP-glyceromanno-heptose 6-epimerase (EC 5.1.3.20). Genes: rfaD (AK33_02870, A0A011P8K4)
  ADP-D-glycero-beta-D-manno-heptose = ADP-L-glycero-beta-D-manno-heptose [RHEA:17577]
